# Protein modification > glycosylation > N-linked glycosylation > dolichol-phosphate biosynthesis > polyprenol reductase (PPRD)

Organism: Coffea canephora
Source: MapMan bin assignment (PLAZA 5.0)

Genes assigned to this bin (1):
- Cc02_g16850

Identifier: 18.1.1.1.1
Parent bin: Protein modification > glycosylation > N-linked glycosylation > dolichol-phosphate biosynthesis
